L-leucine biosynthesis in Methanoculleus taiwanensis

Class: Amino-acid biosynthesis. Proteins placed by automatic annotation (unreviewed entries).

Sub-pathway: L-leucine from 3-methyl-2-oxobutanoate
Step 2 of 4: 3-isopropylmalate dehydratase (EC 4.2.1.33). Genes: leuC (ABH15_06155, A0A498H094), leuD (ABH15_04040, A0A498H2I2), leuC (ABH15_04035, A0A498H5Z8)
  (2R,3S)-3-isopropylmalate = (2S)-2-isopropylmalate [RHEA:32287]
Step 4 of 4: branched-chain-amino-acid transaminase (EC 2.6.1.42). Genes: ilvE (ABH15_08900, A0A498H3B6)
  L-valine + 2-oxoglutarate = 3-methyl-2-oxobutanoate + L-glutamate [RHEA:24813]
  L-leucine + 2-oxoglutarate = 4-methyl-2-oxopentanoate + L-glutamate [RHEA:18321]
  L-isoleucine + 2-oxoglutarate = (S)-3-methyl-2-oxopentanoate + L-glutamate [RHEA:24801]
